Organism: Vibrio astriarenae. Proteins placed by automatic annotation (unreviewed entries).

Sub-pathway: chorismate from D-erythrose 4-phosphate and phosphoenolpyruvate
Step 1 of 7: 3-deoxy-7-phosphoheptulonate synthase (EC 2.5.1.54). Genes: GT360_03020 (A0A7Z2YCQ9), GT360_07045 (A0A7Z2YDE0), aroG (GT360_21055, A0A7Z2YG03)
  D-erythrose 4-phosphate + phosphoenolpyruvate + H2O = 7-phospho-2-dehydro-3-deoxy-D-arabino-heptonate + phosphate [RHEA:14717]
Step 2 of 7: 3-dehydroquinate synthase (EC 4.2.3.4). Genes: aroB (GT360_13290, A0A7Z2T586)
  7-phospho-2-dehydro-3-deoxy-D-arabino-heptonate = 3-dehydroquinate + phosphate [RHEA:21968]
Step 3 of 7: 3-dehydroquinate dehydratase (EC 4.2.1.10). Genes: aroQ (GT360_01260, A0A7Z2T0Y8)
  3-dehydroquinate = 3-dehydroshikimate + H2O [RHEA:21096]
Step 4 of 7: shikimate dehydrogenase (NADP(+)) (EC 1.1.1.25). Genes: aroE (GT360_00445, A0A7Z2YCC9)
  shikimate + NADP(+) = 3-dehydroshikimate + NADPH + H(+) [RHEA:17737]
Step 5 of 7: shikimate kinase (EC 2.7.1.71). Genes: aroK (GT360_13295, A0A7Z2T4S4)
  shikimate + ATP = 3-phosphoshikimate + ADP + H(+) [RHEA:13121]
Step 6 of 7: 3-phosphoshikimate 1-carboxyvinyltransferase (EC 2.5.1.19). Genes: aroA (GT360_14625, A0A7Z2T5I4)
  3-phosphoshikimate + phosphoenolpyruvate = 5-O-(1-carboxyvinyl)-3-phosphoshikimate + phosphate [RHEA:21256]
Step 7 of 7: chorismate synthase (EC 4.2.3.5). Genes: aroC (GT360_04485, A0A7Z2T213)
  5-O-(1-carboxyvinyl)-3-phosphoshikimate = chorismate + phosphate [RHEA:21020]

Pathway: chorismate biosynthesis (metabolic intermediate biosynthesis) in Vibrio astriarenae.
